Blood clotting cascade
Organism: Sus scrofa. WikiPathways WP272.
This pathway was inferred from Homo sapiens pathway WP272.gpml (WP272_r140999) with a 91.0% conversion rate.
Classified as: coagulation cascade pathway

Coagulation is a complex process by which blood forms clots. It is an important part of hemostasis (the cessation of blood loss from a damaged vessel), wherein a damaged blood vessel wall is covered by a platelet and fibrin-containing clot to stop bleeding and begin repair of the damaged vessel. Disorders of coagulation can lead to an increased risk of bleeding (hemorrhage) or clotting (thrombosis).

Source: Wikipedia

Proteins on this pathway have targeted assays available via the CPTAC Assay Portal

Steps of the pathway (the order is not curated; it follows the arrows of the diagram):
1. (F12, KLKB1, Zinc, KLK1) leads to F12
2. VWF (ANO2) leads to (Factor VIII A1, F8)
3. (Factor VIII A1, F8) leads to F8
4. F11 leads to F11 (catalysed by F12)
5. F9 leads to F9 (catalysed by F11)
6. F7 leads to F7 (promoted by F3)
7. F10 leads to F10 (catalysed by F7, F8, F9)
8. F10 leads to Prothrombinase complex (F5:F10 complex)
9. F5 leads to F5
10. F5 leads to Prothrombinase complex (F5:F10 complex)
11. Tissue Injury leads to F3
12. F13B leads to F13B
13. F13B leads to Fibrin polymer
14. Fibrin polymer leads to Fibrin
15. Fibrin leads to Fibrin degradation products (catalysed by PLG)
16. Fibrin leads to [Fibrin complement receptor 3 signaling]
17. F2 leads to F2 (catalysed by Prothrombinase complex (F5:F10 complex))
18. (FGG, FGB, FGA) leads to Fibrin monomer (catalysed by F2)
19. Fibrin monomer leads to Fibrin polymer
20. PLG leads to PLG (catalysed by PLAT, PLAU)
21. SERPINF2 inhibits PLG
22. (SERPINB2, SERPINE1) inhibits PLAT
23. (SERPINB2, SERPINE1) inhibits PLAU

Gene products (22): F12, F13B, F9, F8, F11, F7, F10, F2, KLKB1, FGG, PLG, F3, F5, PLAU, FGB, KLK1, ANO2, SERPINF2, PLAT, SERPINB2, SERPINE1, FGA

Small molecules: Fibrin (CHEBI:5054), Zinc (HMDB0015532)

Linked pathways: Fibrin complement receptor 3 signaling
Diagram labels: Intrinsic pathway; Extrinsic pathway; Thrombolysis
References:
- Luchtman-Jones L et al. (1995) The current status of coagulation. Ann Med. PMID 7741998